Organism: Maridesulfovibrio ferrireducens. Proteins placed by automatic annotation (unreviewed entries).

Other members. Genes: efp (SAMN05660337_2498, A0A1G9IA82)

Pathway: polypeptide chain elongation (protein biosynthesis) in Maridesulfovibrio ferrireducens.
